AMP biosynthesis via salvage pathway in Cynoglossus semilaevis

Class: Purine metabolism. Proteins placed by automatic annotation (unreviewed entries).

Sub-pathway: AMP from adenine
Step 1 of 1: adenine phosphoribosyltransferase (EC 2.4.2.7). Genes: ENSCSEG00000017948.1 (A0A3P8WTW5)
  AMP + diphosphate = 5-phospho-alpha-D-ribose 1-diphosphate + adenine [RHEA:16609]

Sub-pathway: AMP from adenosine
Step 1 of 1: adenosine kinase (EC 2.7.1.20). Genes: ENSCSEG00000008074.1 (A0A3P8VF74), ENSCSEG00000009138.1 (A0A3P8VIV7)
  adenosine + ATP = AMP + ADP + H(+) [RHEA:20824]
